Phosphotransferase system (PTS) - Mesorhizobium japonicum MAFF 303099
KEGG pathway mlo02060
Organism: Mesorhizobium japonicum MAFF 303099 (Prokaryotes > Bacteria > Alphaproteobacteria > Mesorhizobium)
The steps and any description are KEGG's general ones. This genome's genes are matched to them by orthology.
Class: Environmental Information Processing > Membrane transport

## Interactions and regulation (reference wiring, genes placed by orthology)
- mll3609 [ptsI]/mll5291 [ptsI] activates msl5090 [ptsH]/msl5292 [ptsH] by phosphorylation.
- msl5090 [ptsH]/msl5292 [ptsH] activates mll5091 [manXa] and the complex of mll3613 [srlE] + mll3610 [srlB] + mll3614 [srlA] by phosphorylation.
- mll5091 [manXa] is linked to D-Mannose 6-phosphate (relation type not given).
- The complex of mll3613 [srlE] + mll3610 [srlB] + mll3614 [srlA] is linked to Sorbitol 6-phosphate (relation type not given).
- D-Mannose is linked to mll5091 [manXa] (relation type not given).
- Nitrogen is linked to mll3194 [ptsN] (relation type not given).
- D-Sorbitol is linked to the complex of mll3613 [srlE] + mll3610 [srlB] + mll3614 [srlA] (relation type not given).

## Genes
- mll3609: phosphotransferase system enzyme I [K08483; EC 2.7.3.9]
- mll5291: phosphoenolpyruvate-protein phosphotransferase [K08483; EC 2.7.3.9]
- msl5090: phosphocarrier protein HPr [K02784]
- msl5292: phosphocarrier protein HP [K02784]
- mll5091: fructose-specific IIA component [K02793; EC 2.7.1.191]
- mll3610: phosphotransferase system enzyme III [K02781; EC 2.7.1.198]
- mll3613: phosphotransferase system enzyme II, BC component [K02782; EC 2.7.1.198]
- mll3614: phosphotransferase system enzyme II, C2 component (permease) [K02783]
- mll3436: phosphoenolpyruvate-protein phosphotransferase; PtsP [K08484; EC 2.7.3.9]
- mll3194: phosphotransferase system enzyme II [K02806; EC 2.7.1.-]
